One subsystem of EMBL GEMs Thermus caliditerrae YIM 77777, a genome-scale metabolic model of Thermus caliditerrae YIM 77777: 7 reactions and 8 genes.
The model file names no subsystems; reactions are grouped by the subsystem or pathway that their identifiers have in BiGG, VMH, KEGG or MetaCyc, so a group may be only a fragment of its pathway.

1. Isocitrate lyase, EC 4.1.3.1
   Isocitrate → Glyoxylate + Succinate  (cytosol)
   Genes: WP_038049184.1

2. Malate synthase, EC 2.3.3.9
   Acetyl-CoA + Glyoxylate + H2O → CoA + H+ + L-Malate  (cytosol)
   Genes: WP_038045663.1

3. Malic enzyme (NAD), EC 1.1.1.39
   L-Malate + NAD+ → CO2 + NADH + Pyruvate  (cytosol)
   Genes: WP_038047374.1

4. Inorganic diphosphatase, EC 3.6.1.1
   H2O + Diphosphate → H+ + 2 Phosphate  (cytosol)
   Genes: WP_038045170.1 or WP_038048529.1 or WP_038048621.1

5. Inorganic triphosphatase, EC 3.6.1.25
   H2O + Inorganic triphosphate → H+ + Phosphate + Diphosphate  (cytosol)
   Genes: WP_038045170.1 or WP_038048621.1

6. Phosphoenolpyruvate carboxylase, EC 4.1.1.31
   CO2 + H2O + Phosphoenolpyruvate → H+ + Oxaloacetate + Phosphate  (cytosol)
   Genes: WP_081914476.1

7. Phosphoenolpyruvate carboxykinase, EC 4.1.1.49
   ATP + Oxaloacetate → ADP + CO2 + Phosphoenolpyruvate  (cytosol)
   Genes: WP_038048718.1

Subsystem: Anaplerotic Reactions